A KEGG organism pathway
Organism: Carnobacterium sp. 17-4 (Prokaryotes > Bacteria > Bacilli > Carnobacterium)
Genes are placed on KEGG's reference pathway by orthology. The organism may not use every step.

## Reactions
* 2-(1,2-Epoxy-1,2-dihydrophenyl)acetyl-CoA <=> 2-Oxepin-2(3H)-ylideneacetyl-CoA (R09837, EC 5.3.3.18). Catalysed by 2-(1,2-epoxy-1,2-dihydrophenyl)acetyl-CoA isomerase: CAR_c04560.
* 3-Oxo-5,6-dehydrosuberyl-CoA => 5-Carboxy-2-pentenoyl-CoA. 3-Oxo-5,6-dehydrosuberyl-CoA + CoA <=> 5-Carboxy-2-pentenoyl-CoA + Acetyl-CoA (R09839, EC 2.3.1.223). Catalysed by 2-(1,2-epoxy-1,2-dihydrophenyl)acetyl-CoA isomerase: CAR_c04560.
* (3S)-3-Hydroxyadipyl-CoA => 3-Oxoadipyl-CoA. (3S)-3-Hydroxyadipyl-CoA + NAD+ <=> 3-Oxoadipyl-CoA + NADH + H+ (R06941, EC 1.1.1.157). Catalysed by 3-hydroxybutyryl-CoA dehydrogenase: mmgB (CAR_c21850).
* D-Phenylalanine <=> Phenylpyruvate. D-Phenylalanine + 2-Oxoglutarate <=> Phenylpyruvate + D-Glutamate (R01582, EC 2.6.1.21). Catalysed by D-alanine transaminase: dat (CAR_c07190).

This pathway is Phenylalanine metabolism - Carnobacterium sp. 17-4.
KEGG pathway crn00360
Class: Metabolism > Amino acid metabolism
